L-methionine biosynthesis via de novo pathway in Nocardia aurantia

Class: Amino-acid biosynthesis. Proteins placed by automatic annotation (unreviewed entries).

Sub-pathway: L-homocysteine from O-succinyl-L-homoserine
Step 1 of 1. Genes: metZ (NRB56_66450, A0A7K0DZ11)
  O-succinyl-L-homoserine + hydrogen sulfide = L-homocysteine + succinate [RHEA:27826]

Sub-pathway: L-homoserine from L-aspartate
Step 1 of 3: aspartate kinase (EC 2.7.2.4). Genes: ask (NRB56_71250, A0A7K0E0B3)
  L-aspartate + ATP = 4-phospho-L-aspartate + ADP [RHEA:23776]
Step 2 of 3: aspartate-semialdehyde dehydrogenase (EC 1.2.1.11). Genes: asd (NRB56_71260, A0A7K0E164)
  L-aspartate 4-semialdehyde + phosphate + NADP(+) = 4-phospho-L-aspartate + NADPH + H(+) [RHEA:24284]
Step 3 of 3: homoserine dehydrogenase (EC 1.1.1.3). Genes: hom (NRB56_56450, A0A7K0DW99)
  L-homoserine + NAD(+) = L-aspartate 4-semialdehyde + NADH + H(+) [RHEA:15757]
  L-homoserine + NADP(+) = L-aspartate 4-semialdehyde + NADPH + H(+) [RHEA:15761]

Sub-pathway: L-methionine from L-homocysteine (MetE route)
Step 1 of 1: 5-methyltetrahydropteroyltriglutamate--homocysteine S-methyltransferase (EC 2.1.1.14). Genes: metE_1 (NRB56_29340, A0A7K0DNT3)
  5-methyltetrahydropteroyltri-L-glutamate + L-homocysteine = tetrahydropteroyltri-L-glutamate + L-methionine [RHEA:21196]

Sub-pathway: L-methionine from L-homocysteine (MetH route)
Step 1 of 1: methionine synthase (EC 2.1.1.13). Genes: metH (NRB56_70320, A0A7K0E031)
  (6S)-5-methyl-5,6,7,8-tetrahydrofolate + L-homocysteine = (6S)-5,6,7,8-tetrahydrofolate + L-methionine [RHEA:11172]

Sub-pathway: O-acetyl-L-homoserine from L-homoserine
Step 1 of 1: homoserine O-acetyltransferase (EC 2.3.1.31). Genes: metXA (NRB56_55090, A0A7K0DW04)
  L-homoserine + acetyl-CoA = O-acetyl-L-homoserine + CoA [RHEA:13701]

Not placed at a step:
Other members. Genes: metE_2 (NRB56_57360, A0A7K0DX82)
